Organism: Homo sapiens
Evidence: text mining, prediction, high-throughput screens or automatic expansion of pathway diagrams; not curated as such by hand

Text-mined or predicted regulation:
Transcription factors without a cited paper, each regulates transcription of [this gene product]: CEBPA, CTCF, EGR1, ESR1, FOS, FOXA1, HNF4A, SOX2, STAT1, TAL1, TFAP2C, ZNF263 [PAZAR, DoRothEA confidence D]

Intercellular roles and location: intracellular

Target: TIFAB
Identifier: Q6ZNK6
Protein name: TRAF-interacting protein with FHA domain-containing protein B